Protoheme biosynthesis in Exiguobacterium artemiae 255-15

Class: Porphyrin-containing compound metabolism. Proteins placed by automatic annotation (unreviewed entries).

Member: coproporphyrinogen III oxidase (coproporphyrin-forming) (EC 1.3.3.15). Genes: Exig_0701 (B1YKJ9)
  coproporphyrinogen III + 3 O2 = coproporphyrin III + 3 H2O2 [RHEA:43436]
Member: coproporphyrin ferrochelatase (EC 4.99.1.9). Genes: cpfC (Exig_0700, B1YKJ8)
  Fe-coproporphyrin III + 2 H(+) = coproporphyrin III + Fe(2+) [RHEA:49572]
